# Chromatin organisation > post-translational histone modification > histone deacetylation > HD1 histone deacetylase family > class-I histone deacetylase activities > SNL-HDA19 histone deacetylase complex > key scaffold component SNL

Organism: Amborella trichopoda
Source: MapMan bin assignment (PLAZA 5.0)

Genes assigned to this bin (1):
- ATR1101G039

Identifier: 12.3.2.1.1.2.2
Parent bin: Chromatin organisation > post-translational histone modification > histone deacetylation > HD1 histone deacetylase family > class-I histone deacetylase activities > SNL-HDA19 histone deacetylase complex
